Proteasomal Pup-dependent pathway in Phytoactinopolyspora halophila

Class: Protein degradation. Proteins placed by automatic annotation (unreviewed entries).

Other members. Genes: pup (DPM12_05415, A0A329QYQ7), pafA (DPM12_05430, A0A329QZ07), prcA (DPM12_05425, A0A329QZY1), prcB (DPM12_05420, A0A329R3T6)
